Aminoacyl-tRNA biosynthesis - Agromyces protaetiae
KEGG pathway agf00970
Organism: Agromyces protaetiae (Prokaryotes > Bacteria > Actinomycetota > Agromyces)
The steps and any description are KEGG's general ones. This genome's genes are matched to them by orthology.
Only part of this genome's gene assignments is listed here.
Class: Genetic Information Processing > Translation

[Reactions]
- L-Tyrosine => L-Tyrosyl-tRNA(Tyr). ATP + L-Tyrosine + tRNA(Tyr) <=> AMP + Diphosphate + L-Tyrosyl-tRNA(Tyr) (R02918, EC 6.1.1.1). Catalysed by tyrosyl-tRNA synthetase: ET445_14065.
- L-Alanine => L-Alanyl-tRNA. ATP + L-Alanine + tRNA(Ala) <=> AMP + Diphosphate + L-Alanyl-tRNA (R03038, EC 6.1.1.7). Catalysed by alanyl-tRNA synthetase: ET445_08395, alaS (ET445_11715).
- L-Asparaginyl-tRNA(Asn) => L-Aspartyl-tRNA(Asn). L-Asparaginyl-tRNA(Asn) + L-Glutamate + Orthophosphate + ADP <=> L-Aspartyl-tRNA(Asn) + L-Glutamine + ATP + H2O (R04212, EC 6.3.5.6). Catalysed by aspartyl-tRNA(Asn)/glutamyl-tRNA(Gln) amidotransferase subunit A: gatA (ET445_11180); aspartyl-tRNA(Asn)/glutamyl-tRNA(Gln) amidotransferase subunit B: gatB (ET445_11185); aspartyl-tRNA(Asn)/glutamyl-tRNA(Gln) amidotransferase subunit C: gatC (ET445_11175).
- L-Cysteine => L-Cysteinyl-tRNA(Cys). ATP + L-Cysteine + tRNA(Cys) <=> AMP + Diphosphate + L-Cysteinyl-tRNA(Cys) (R03650, EC 6.1.1.16). Catalysed by cysteinyl-tRNA synthetase: ET445_08040.
- Glutaminyl-tRNA => L-Glutamyl-tRNA(Gln). Glutaminyl-tRNA + L-Glutamate + Orthophosphate + ADP <=> L-Glutamyl-tRNA(Gln) + L-Glutamine + ATP + H2O (R03905, EC 6.3.5.7). Catalysed by aspartyl-tRNA(Asn)/glutamyl-tRNA(Gln) amidotransferase subunit A: gatA; aspartyl-tRNA(Asn)/glutamyl-tRNA(Gln) amidotransferase subunit B: gatB; aspartyl-tRNA(Asn)/glutamyl-tRNA(Gln) amidotransferase subunit C: gatC.
- Glycine => Glycyl-tRNA(Gly). ATP + Glycine + tRNA(Gly) <=> AMP + Diphosphate + Glycyl-tRNA(Gly) (R03654, EC 6.1.1.14). Catalysed by glycyl-tRNA synthetase: ET445_03085.
- L-Histidine => L-Histidyl-tRNA(His). ATP + L-Histidine + tRNA(His) <=> AMP + Diphosphate + L-Histidyl-tRNA(His) (R03655, EC 6.1.1.21). Catalysed by histidyl-tRNA synthetase: ET445_09060.
- L-Leucine => L-Leucyl-tRNA. ATP + L-Leucine + tRNA(Leu) <=> AMP + Diphosphate + L-Leucyl-tRNA (R03657, EC 6.1.1.4). Catalysed by leucyl-tRNA synthetase: ET445_13255.
- L-Lysine => L-Lysyl-tRNA. ATP + L-Lysine + tRNA(Lys) <=> AMP + Diphosphate + L-Lysyl-tRNA (R03658, EC 6.1.1.6). Catalysed by lysyl-tRNA synthetase, class II: lysS (ET445_06735).
- L-Methionyl-tRNA + 10-Formyltetrahydrofolate <=> Tetrahydrofolate + N-Formylmethionyl-tRNA (R03940, EC 2.1.2.9). Catalysed by methionyl-tRNA formyltransferase: fmt (ET445_11835).
- L-Phenylalanine => L-Phenylalanyl-tRNA(Phe). ATP + L-Phenylalanine + tRNA(Phe) <=> AMP + Diphosphate + L-Phenylalanyl-tRNA(Phe) (R03660, EC 6.1.1.20). Catalysed by phenylalanyl-tRNA synthetase alpha chain: ET445_14125; phenylalanyl-tRNA synthetase beta chain: ET445_14120.
- L-Proline => L-Prolyl-tRNA(Pro). ATP + L-Proline + tRNA(Pro) <=> AMP + Diphosphate + L-Prolyl-tRNA(Pro) (R03661, EC 6.1.1.15). Catalysed by prolyl-tRNA synthetase: ET445_14885.
- L-Serine => L-Seryl-tRNA(Ser). ATP + L-Serine + tRNA(Ser) <=> AMP + Diphosphate + L-Seryl-tRNA(Ser) (R03662, EC 6.1.1.11). Catalysed by seryl-tRNA synthetase: ET445_02430.
- L-Threonine => L-Threonyl-tRNA(Thr). ATP + L-Threonine + tRNA(Thr) <=> AMP + Diphosphate + L-Threonyl-tRNA(Thr) (R03663, EC 6.1.1.3). Catalysed by threonyl-tRNA synthetase: ET445_11605.
- L-Tryptophan => L-Tryptophanyl-tRNA(Trp). ATP + L-Tryptophan + tRNA(Trp) <=> AMP + Diphosphate + L-Tryptophanyl-tRNA(Trp) (R03664, EC 6.1.1.2). Catalysed by tryptophanyl-tRNA synthetase: trpS (ET445_16115).
- L-Valine => L-Valyl-tRNA(Val). ATP + L-Valine + tRNA(Val) <=> AMP + Diphosphate + L-Valyl-tRNA(Val) (R03665, EC 6.1.1.9). Catalysed by valyl-tRNA synthetase: valS (ET445_12085).
- L-Aspartate => L-Aspartyl-tRNA(Asp). tRNA(Asp) + L-Aspartate + ATP <=> L-Aspartyl-tRNA(Asp) + Diphosphate + AMP (R05577, EC 6.1.1.12). Catalysed by aspartyl-tRNA synthetase: aspS (ET445_00630).
- L-Glutamate => L-Glutamyl-tRNA(Glu). tRNA(Glu) + L-Glutamate + ATP <=> L-Glutamyl-tRNA(Glu) + Diphosphate + AMP (R05578, EC 6.1.1.17). Catalysed by glutamyl-tRNA synthetase: ET445_10495.
- L-Serine => L-Seryl-tRNA(Sec). ATP + L-Serine + tRNA(Sec) <=> AMP + Diphosphate + L-Seryl-tRNA(Sec) (R08218, EC 6.1.1.11). Catalysed by seryl-tRNA synthetase: ET445_02430.

[Other genes on the map]
- ET445_06645: tRNA-Phe [K14231]
- ET445_01355: tRNA-Trp [K14235]
